A KEGG organism pathway
Organism: Campylobacter helveticus (Prokaryotes > Bacteria > Campylobacterota > Campylobacter)
Genes are placed on KEGG's reference pathway by orthology. The organism may not use every step.

[Reactions]
3-Oxohexanoyl-CoA <=> Butanoyl-CoA + Acetyl-CoA. Acetyl-CoA + Butanoyl-CoA <=> CoA + 3-Oxohexanoyl-CoA (R01177, EC 2.3.1.9). Catalysed by acetyl-CoA C-acetyltransferase: CHELV3228_0233.
Acetoacetyl-CoA <=> Acetyl-CoA. 2 Acetyl-CoA <=> CoA + Acetoacetyl-CoA (R00238, EC 2.3.1.9). Catalysed by acetyl-CoA C-acetyltransferase: CHELV3228_0233.

Name of this pathway: Fatty acid degradation - Campylobacter helveticus
KEGG pathway chv00071
Class: Metabolism > Lipid metabolism
